EMBL GEMs Verrucosispora maris AB 18 032, a genome-scale metabolic model of Verrucosispora maris AB 18 032: subsystems with one or two reactions
The model file names no subsystems; reactions are grouped by the subsystem or pathway that their identifiers have in BiGG, VMH, KEGG or MetaCyc, so a group may be only a fragment of its pathway.

Benzoate degradation
1. 3-oxoadipyl-CoA thiolase (3OXCOAT), EC 2.3.1.174
   Coenzyme A + 3-Oxoadipyl-CoA → Acetyl-CoA + Succinyl-CoA  (cytosol)
   Genes: WP_013731223.1 or WP_013731644.1 or WP_013732140.1

Tyrosine metabolism
1. 5 carboxymethyl 2 hydroxymuconate delta isomerase (5CM2HMUDI), EC 5.3.3.10
   5-Carboxymethyl-2-hydroxymuconate → 5-Carboxy-2-oxohept-3-enedioate  (cytosol)
2. 2-hydroxyhepta-2,4-diene-1,7-dioate isomerase (HHDDI)
   2-Hydroxyhepta-2-4-dienedioate ⇌ 2-Oxohept-3-ene-1,7-dioate  (cytosol)
   Genes: WP_043720758.1 or WP_081476045.1

Aminosugars metabolism
1. Phosphoacetylglucosamine mutase (ACGAMPM), EC 5.4.2.3
   N-Acetyl-D-glucosamine 6-phosphate ⇌ N-Acetyl-D-glucosamine 1-phosphate  (cytosol)
   Genes: WP_013735894.1

Carbohydrate Metabolism
1. Acetolactate decarboxylase (ACLDC), EC 4.1.1.5
   (S)-2-Acetolactate + H+ → CO2 + R Acetoin  (cytosol)

Nucleotides
1. Adenylate kinase (d form) (ADKd)
   DAMP + DATP ⇌ 2 DADP  (cytosol)
   Genes: WP_013735936.1
2. Sulfate adenylyltransferase (SADT), EC 2.7.7.4
   ATP + H+ + Sulfate → Adenosine 5'-phosphosulfate + Diphosphate  (cytosol)
   Genes: WP_013731495.1 and WP_043719643.1

Purine synthesis
1. Adenosine kinase (ADNK3)
   Adenosine + GTP → AMP + GDP + H+  (cytosol)
   Genes: WP_013735178.1
2. Adenosine kinase (ADNK4)
   Adenosine + DGTP → AMP + DGDP + H+  (cytosol)
   Genes: WP_013735178.1

Thiamine metabolism
1. 4 amino 5 hydroxymethyl 2 methylpyrimidine synthetase (AHMMPS)
   5-amino-1-(5-phospho-D-ribosyl)imidazole + 2 H+ → 4-Amino-5-hydroxymethyl-2-methylpyrimidine + Glycolaldehyde + Phosphate  (cytosol)
   Genes: WP_013735915.1
2. Thiaminase (TMN), EC 3.5.99.2
   H2O + Thiamin → 4-Amino-5-hydroxymethyl-2-methylpyrimidine + 4-Methyl-5-(2-hydroxyethyl)-thiazole + H+  (cytosol)

Coenzymes and prosthetic groups
1. 4 amino 5 hydroxymethyl 2 methylpyrimidine synthetase (AHMMPS_1)
   5-amino-1-(5-phospho-D-ribosyl)imidazole + H2O → 4-Amino-5-hydroxymethyl-2-methylpyrimidine + Glycolaldehyde + 0.5 O2 + Phosphate  (cytosol)
   Genes: WP_013735915.1

IMP Biosynthesis
1. Phosphoribosylaminoimidazole carboxylase (AIRCr), EC 4.1.1.21
   5-amino-1-(5-phospho-D-ribosyl)imidazole + CO2 ⇌ 5-amino-1-(5-phospho-D-ribosyl)imidazole-4-carboxylate + H+  (cytosol)
   Genes: (WP_013731667.1 and WP_043719737.1) or (WP_043719737.1 and WP_043723009.1)

Glycerolipid metabolism
1. Alcohol dehydrogenase  glycerol  NADP (ALCD19y), EC 1.1.1.72
   D-Glyceraldehyde + H+ + Nicotinamide adenine dinucleotide phosphate - reduced → Glycerol + Nicotinamide adenine dinucleotide phosphate  (cytosol)
   Genes: WP_013731852.1 or WP_013732621.1 or WP_013733146.1
2. D-Glyceraldehyde dehydrogenase (GLYALDDr), EC 1.2.1.3
   D-Glyceraldehyde + H2O + Nicotinamide adenine dinucleotide → (R)-Glycerate + 2 H+ + Nicotinamide adenine dinucleotide - reduced  (cytosol)
   Genes: WP_013731535.1

Ubiquinone Biosynthesis
1. S-adenosylmethione:2-demthylmenaquinone methyltransferase (menaquinone 8) (AMMQT8)
   2-Demethylmenaquinone 8 + S-Adenosyl-L-methionine + H+ → S-Adenosyl-L-homocysteine + Menaquinol 8  (cytosol)
   Genes: WP_013731015.1

Starch metabolism
1. Amylose hydrolysis by alpha-1,4-amylase (AMYLe)
   199 H2O + Amylose (n=300 repeat units, alpha-1,4-glc) → 100 D-Glucose + 100 Maltose  (extracellular space)
   Genes: WP_013732560.1

Glycine, serine and threonine metabolism
1. Betaine-aldehyde dehydrogenase (BETALDHx), EC 1.2.1.8
   Betaine aldehyde + H2O + Nicotinamide adenine dinucleotide → Glycine betaine + 2 H+ + Nicotinamide adenine dinucleotide - reduced  (cytosol)
   Genes: WP_013733304.1 or WP_013733883.1
2. Glycine-cleavage complex (GCCa), EC 1.4.4.2
   Glycine + H+ + Lipoylprotein → CO2 + S Aminomethyldihydrolipoylprotein  (cytosol)
   Genes: WP_013733908.1

Alternate Carbon and Nitrogen source, Amines and Polyamines Metabolism
1. Betaine-aldehyde dehydrogenase (BETALDHy), EC 1.2.1.8
   Betaine aldehyde + H2O + Nicotinamide adenine dinucleotide phosphate → Glycine betaine + 2 H+ + Nicotinamide adenine dinucleotide phosphate - reduced  (cytosol)
   Genes: WP_013733883.1
2. CHOLINE-SULFATASE-RXN (CHOLSH), EC 3.1.6.6
   H2O + Choline sulfate → Choline + H+ + Sulfate  (cytosol)
   Genes: WP_013734423.1

Butanoate metabolism
1. R R  butanediol dehydrogenase (BTDD_RR), EC 1.1.1.4
   Nicotinamide adenine dinucleotide + R R 2 3 Butanediol ⇌ H+ + Nicotinamide adenine dinucleotide - reduced + R Acetoin  (cytosol)
   Genes: WP_013733653.1
2. HCO3 equilibration reaction (HCO3E), EC 4.2.1.1
   CO2 + H2O ⇌ H+ + Bicarbonate  (cytosol)
   Genes: WP_013731145.1 or WP_013731362.1 (can also be spontaneous)

Other Amino Acid Metabolism
1. Choline dehydrogenase (CHOLD), EC 1.1.1.1
   Choline + Nicotinamide adenine dinucleotide → Betaine aldehyde + H+ + Nicotinamide adenine dinucleotide - reduced  (cytosol)
   Genes: WP_013734694.1

Folate biosynthesis
1. Dihydroneopterin aldolase (DHNPA_1)
   Dihydroneopterin → Glycolaldehyde + 2 Amino 4 hydroxy 6 hydroxymethyl 7 8 dihydropteridine  (cytosol)
2. PABB, EC 2.6.1.85
   Chorismate + Ammonium → 4-amino-4-deoxychorismate + H2O  (cytosol)
   Genes: WP_043720938.1

UTP/CTP de novo Synthesis
1. DHORD3, EC 1.3.3.1
   (S)-Dihydroorotate + Menaquinone 6 ⇌ Orotate + Menaquinol 6  (cytosol)
   Genes: WP_043723686.1

Phenylacetyl-CoA pathway
1. 1,2-Dihydroxy-1,2-dihydrophenylacetyl-CoA Hydratase/Isomerase/Ketothiolase complex (DHPACCOAHIT)
   Coenzyme A + 2 H2O + 1,2-Dihydroxy-1,2-dihydrophenylacetyl-CoA → (3S)-3-Hydroxyadipyl-CoA + Acetyl-CoA + H+ + H2  (cytosol)
   Genes: (WP_013731406.1 and WP_013731951.1 and WP_013732140.1) or (WP_013731406.1 and WP_013732140.1 and WP_013733308.1)

Riboflavin metabolism
1. GTP cyclohydrolase II (GTPCII)
   GTP + 3 H2O → Formate + 2 H+ + Diphosphate + 2 5 Diamino 6 hydroxy 4 5 phosphoribosylamino pyrimidine  (cytosol)
   Genes: WP_013732799.1 or WP_013733791.1
2. Diaminohydroxyphosphoribosylaminopyrimidine deaminase (DHPPDA)
   H+ + H2O + 2 5 Diamino 6 hydroxy 4 5 phosphoribosylamino pyrimidine → 5-Amino-6-(5'-phosphoribosylamino)uracil + Ammonium  (cytosol)
   Genes: WP_013732796.1

Respiratory chain
1. FRDO, EC 1.18.1.2
   Nicotinamide adenine dinucleotide phosphate + Reduced ferredoxin ⇌ H+ + Nicotinamide adenine dinucleotide phosphate - reduced + Oxidized ferredoxin  (cytosol)
   Genes: WP_013731398.1 and WP_013731399.1

One carbon pool by folate
1. Glycine cleavage complex (GCCb), EC 2.1.2.10
   5,6,7,8-Tetrahydrofolate + S Aminomethyldihydrolipoylprotein → 5,10-Methylenetetrahydrofolate + Ammonium + Dihydrolipolprotein  (cytosol)
   Genes: WP_013735198.1

Glucan Metabolism
1. Glucan hydrolysis by beta-1,4- and beta-1,3 glucosidase (GLS)
   3 H2O + Beta-1,3/1,4-glucan (Barley, n=4, Glc beta1->3,4 Glc) → 4 D-Glucose  (cytosol)
   Genes: WP_013731967.1 or WP_043721290.1
2. Glucan hydrolysis by beta-1,4- and beta-1,3 glucosidase (GLS2)
   5 H2O + Beta-1,3/1,4-glucan (Barley, n=6, Glc beta1->3,4 Glc) → 6 D-Glucose  (cytosol)
   Genes: WP_013731967.1 or WP_043721290.1

DGLU transport
1. D glutamate transport in via proton symport (GLU_Dt2)
   H+ [extracellular space] + D-Glutamate [extracellular space] → D-Glutamate [cytosol] + H+ [cytosol]

Glyoxylate and dicarboxylate metabolism
1. Glycolate oxidase (GLYCTO1), EC 1.1.3.15
   Glycolate + O2 → Glyoxylate + Hydrogen peroxide  (cytosol)
   Genes: WP_013736164.1
2. Glyoxylate oxidase (GLXO1)
   Glyoxylate + H2O + Nicotinamide adenine dinucleotide → 2 H+ + Nicotinamide adenine dinucleotide - reduced + Oxalate  (cytosol)
   Genes: WP_013731535.1

Glycogen Metabolism
1. Glycogen hydrolysis by samylases (GLYCOe)
   1124 H2O + Glycogen (n=1500 repeat units) (glc alpha 1,4/6 glc) → 750 D-Glucose + 375 Maltose  (extracellular space)
   Genes: WP_013732560.1

Fatty acid elongation
1. B-ketoacyl synthetase (palmitate, n-C16:0) (KAS8), EC 2.3.1.85
   Acetyl-CoA + 20 H+ + 7 Malonyl-CoA + 14 Nicotinamide adenine dinucleotide phosphate - reduced → 7 CO2 + 8 Coenzyme A + 6 H2O + Hexadecanoate (n-C16:0) + 14 Nicotinamide adenine dinucleotide phosphate  (cytosol)
   Genes: WP_013733058.1 and WP_013735282.1

Channel-type facilitator
1. Potassium transport out via proton antiport (Kt3r)
   Potassium [cytosol] + H+ [extracellular space] → H+ [cytosol] + Potassium [extracellular space]
   Genes: WP_013732219.1 or WP_013733750.1 or WP_013733751.1 or WP_043723396.1
2. Nitrite transport, extracellular (NARK)
   Nitrite [cytosol] → Nitrite [extracellular space]
   Genes: WP_013735897.1

Laminarine Metabolism
1. Laminaribiase (LMN2)
   H2O + Laminaribiose → 2 D-Glucose  (cytosol)
   Genes: WP_043721290.1
2. Laminarinase (extracellular) (LMNe)
   14 H2O + Laminarin (n=30 repeat units, beta -1,3 glc) → 15 Laminaribiose  (extracellular space)
   Genes: WP_013731967.1

Photosynthesis
1. Mehler reaction (MEHLER), EC 1.6.3.2
   H+ + Nicotinamide adenine dinucleotide phosphate - reduced + 0.5 O2 → H2O + Nicotinamide adenine dinucleotide phosphate  (cytosol)
   Genes: WP_013733173.1

Inositol phosphate metabolism
1. Myo Inositol 1 phosphate synthase (MI1PS), EC 5.5.1.4
   D-Glucose 6-phosphate → 1D-myo-Inositol 1-phosphate  (cytosol)
   Genes: WP_013736583.1

1 2 Propanediol Catabolism
1. Methylmalonate-semialdehyde dehydrogenase (propanol) (MMSAD2), EC 1.2.1.87
   Coenzyme A + Nicotinamide adenine dinucleotide + Propanal ⇌ H+ + Nicotinamide adenine dinucleotide - reduced + Propanoyl-CoA  (cytosol)
   Genes: WP_013734843.1

Inositol Metabolism
1. Methylmalonate-semialdehyde dehydrogenase (malonic semialdehyde) (MMSAD3), EC 1.2.1.27
   Coenzyme A + Malonate semialdehyde + Nicotinamide adenine dinucleotide → Acetyl-CoA + CO2 + Nicotinamide adenine dinucleotide - reduced  (cytosol)
   Genes: WP_013734843.1

Sugar Metabolism
1. MOTS
   Maltoheptaose → Maltooligosyltrehalose  (cytosol)
   Genes: WP_013734416.1
2. MOTH
   H2O + Maltooligosyltrehalose → Maltopentaose + Trehalose  (cytosol)
   Genes: WP_013734415.1

Energy Metabolism
1. NADH dehydrogenase (NADHDH)
   3 H+ [cytosol] + Nicotinamide adenine dinucleotide - reduced [cytosol] + Ubiquinone [cytosol] → Nicotinamide adenine dinucleotide [cytosol] + 2 H+ [extracellular space] + Ubiquinol [cytosol]
   Genes: WP_043721652.1

Nicotinate and nicotinamide metabolism
1. NAPRTase (NAPRT), EC 2.4.2.11
   H+ + Nicotinate + 5-Phospho-alpha-D-ribose 1-diphosphate → Nicotinate D-ribonucleotide + Diphosphate  (cytosol)
   Genes: WP_013731858.1

Purine metabolism
1. Nucleoside diphosphate kinase  ATPIDP (NDPK9), EC 2.7.4.6
   ATP + IDP → ADP + ITP  (cytosol)
   Genes: WP_013735432.1

Other
1. Ammomnium proton dissociation (NH3c)
   H+ + Ammonia ⇌ Ammonium  (cytosol)
   Genes: none (spontaneous)

NAD Metabolism
1. Nicotinamide ribonucleotide phosphohydrolase (NMNHYD), EC 3.1.3.5
   H2O + NMN → Phosphate + N Ribosylnicotinamide C11H15N2O5  (cytosol)
2. Purine nucleoside phosphorylase (PNP), EC 2.4.2.1
   Phosphate + N Ribosylnicotinamide C11H15N2O5 ⇌ H+ + Nicotinamide + Alpha-D-Ribose 1-phosphate  (cytosol)
   Genes: WP_013736384.1

Biomass and maintenance functions
1. Nucleoside-triphosphatase (ATP) (NTP1), EC 3.6.4.9
   ATP + H2O → ADP + H+ + Phosphate  (cytosol)
   Genes: WP_013730815.1 or WP_013734969.1 or WP_013736188.1 or WP_081476312.1
2. ATP maintenance requirement (ATPM), EC 3.6.1.15, 3.6.1.3, 3.6.1.5
   ATP + H2O → ADP + H+ + Phosphate  (cytosol)
   Genes: none (spontaneous)

Photorespiration/Glyoxylate Degredation
1. Oxalate decarboxylase (OXADC), EC 4.1.1.2
   H+ + Oxalate → CO2 + Formate  (cytosol)
   Genes: WP_013734352.1

Gluconeogenesis
1. Pyruvate dehydrogenase (lipoamide) (PDHa), EC 1.2.4.1
   H+ + Pyruvate + Lipoamide → CO2 + S-Acetyldihydrolipoamide  (cytosol)
   Genes: WP_043723241.1 or (WP_013734490.1 and WP_013734491.1)
2. Pyruvate dehydrogenase (dihydrolipoamide) reversible (PDHbr), EC 2.3.1.12
   Coenzyme A + S-Acetyldihydrolipoamide ⇌ Acetyl-CoA + Dihydrolipoamide  (cytosol)
   Genes: WP_043724939.1

Phenylalanine metabolism
1. Phenylacetyl-CoA oxygenase/reductase (PHACOAOR)
   H2 + O2 + Phenylacetyl-CoA → 1,2-Dihydroxy-1,2-dihydrophenylacetyl-CoA  (cytosol)
   Genes: WP_013731008.1 and WP_013731009.1 and WP_013731010.1 and WP_013731011.1 and WP_013731012.1

CoA Biosynthesis
1. 4'-Phosphopantothenate:L-cysteine ligase (PPNCL3), EC 6.3.2.5
   D-4'-Phosphopantothenate + ATP + L-Cysteine → N-((R)-4-Phosphopantothenoyl)-L-cysteine + AMP + H+ + Diphosphate  (cytosol)
   Genes: WP_013732784.1

Vitamin B6 metabolism
1. Pyridoxine oxidase (PYDXNO), EC 1.4.3.5
   O2 + Pyridoxine → Hydrogen peroxide + Pyridoxal  (cytosol)
   Genes: WP_013731124.1

Pyridoxine Metabolism
1. Pyridoxal oxidase (PYDXO), EC 1.4.3.5
   2 Hydrogen peroxide + Pyridoxamine → 2 H2O + Ammonium + 0.5 O2 + Pyridoxal  (cytosol)
   Genes: WP_013731124.1

Secondary transporters
1. D sorbitol transport in via proton symport (SBTt2)
   H+ [extracellular space] + D-Sorbitol [extracellular space] → H+ [cytosol] + D-Sorbitol [cytosol]
   Genes: WP_013735997.1

Cofactor Metabolism
1. SHCHF2
   Fe2+ + Sirohydrochlorin 2 → 2 H+ + Siroheme  (cytosol)
   Genes: WP_013735490.1

Oxidoreduction of electron transfer metabolites
1. Succinyl-coA reductase (NADPH) (SSCOARy), EC 1.2.1.76
   H+ + Nicotinamide adenine dinucleotide phosphate - reduced + Succinyl-CoA ⇌ Coenzyme A + Nicotinamide adenine dinucleotide phosphate + Succinic semialdehyde  (cytosol)
   Genes: WP_013733242.1

Lipopolysaccharide biosynthesis
1. DTDP-4-dehydrorhamnose reductase (TDPDRRr), EC 1.1.1.133
   DTDP-L-rhamnose + Nicotinamide adenine dinucleotide phosphate ⇌ DTDP-4-dehydro-6-deoxy-L-mannose + H+ + Nicotinamide adenine dinucleotide phosphate - reduced  (cytosol)
   Genes: WP_043720314.1

Cofactor and Prosthetic Group Metabolism
1. Hydrogen peroxide reductase (thioredoxin) (THIORDXi), EC 1.11.1.16
   Hydrogen peroxide + Reduced thioredoxin → 2 H2O + Oxidized thioredoxin  (cytosol)
   Genes: (WP_013731426.1 and WP_013731888.1) or (WP_013731888.1 and WP_013736593.1)

ATP-driven transport
1. L-threonine transport via ABC system (THRabc)
   ATP [cytosol] + H2O [cytosol] + L-Threonine [extracellular space] → ADP [cytosol] + H+ [cytosol] + Phosphate [cytosol] + L-Threonine [cytosol]
   Genes: WP_013733287.1 and WP_013733288.1 and WP_013734999.1 and WP_013735000.1 and WP_043722387.1

Tryptophan metabolism
1. Tryptophan transaminase (TRPTA), EC 2.6.1.27
   2-Oxoglutarate + L-Tryptophan ⇌ L-Glutamate + Indolepyruvate  (cytosol)
   Genes: WP_013733629.1 or WP_013736596.1 or WP_043721521.1

UREA CYCLE
1. Urease (UREA), EC 3.5.1.5
   2 H+ + H2O + Urea → CO2 + 2 Ammonium  (cytosol)
   Genes: WP_013732463.1 and WP_013734262.1 and WP_013734263.1

Transport, ABC system
1. Urea transport via ABC system (periplasm) (UREAabcpp)
   ATP [cytosol] + H2O [cytosol] + Urea [periplasm] → ADP [cytosol] + H+ [cytosol] + Phosphate [cytosol] + Urea [cytosol]
   Genes: WP_013734248.1 and WP_013734249.1 and WP_013734252.1 and WP_013736017.1 and WP_050814524.1

Nucleotides and nucleic acids
1. Uricase (URIC), EC 1.7.3.3
   2 H2O + O2 + Urate → Allantoin + CO2 + Hydrogen peroxide  (cytosol)